# Lipoic acid metabolism - Candidatus Liberibacter solanacearum
KEGG pathway lso00785
Organism: Candidatus Liberibacter solanacearum (Prokaryotes > Bacteria > Alphaproteobacteria > Liberibacter)
Genes are placed on KEGG's reference pathway by orthology. The organism may not use every step.
Class: Metabolism > Metabolism of cofactors and vitamins

## Pyruvate oxidation, pyruvate => acetyl-CoA (module M00307, complete in this genome)
1. Pyruvate + Thiamin diphosphate => 2-(alpha-Hydroxyethyl)thiamine diphosphate. Pyruvate + Thiamin diphosphate <=> 2-(alpha-Hydroxyethyl)thiamine diphosphate + CO2 (R00014, EC 1.2.4.1). Catalysed by pyruvate dehydrogenase E1 component subunit alpha: CKC_02335; pyruvate dehydrogenase E1 component subunit beta: CKC_02330.
2. 2-(alpha-Hydroxyethyl)thiamine diphosphate + Enzyme N6-(lipoyl)lysine <=> [Dihydrolipoyllysine-residue acetyltransferase] S-acetyldihydrolipoyllysine + Thiamin diphosphate (R03270, EC 1.2.4.1). Catalysed by pyruvate dehydrogenase E1 component subunit alpha: CKC_02335; pyruvate dehydrogenase E1 component subunit beta: CKC_02330.
3. [Dihydrolipoyllysine-residue acetyltransferase] S-acetyldihydrolipoyllysine => Acetyl-CoA + Enzyme N6-(dihydrolipoyl)lysine. Acetyl-CoA + Enzyme N6-(dihydrolipoyl)lysine <=> CoA + [Dihydrolipoyllysine-residue acetyltransferase] S-acetyldihydrolipoyllysine (R02569, EC 2.3.1.12). Catalysed by pyruvate dehydrogenase E2 component (dihydrolipoyllysine-residue acetyltransferase): CKC_02325.
- Alternative to steps 1-3: Pyruvate => Acetyl-CoA. Pyruvate + CoA + NAD+ <=> Acetyl-CoA + CO2 + NADH + H+ (R00209, EC 1.2.1.104). Catalysed by pyruvate dehydrogenase E1 component subunit alpha: CKC_02335; pyruvate dehydrogenase E1 component subunit beta: CKC_02330; dihydrolipoyl dehydrogenase: CKC_03215, CKC_02320; pyruvate dehydrogenase E2 component (dihydrolipoyllysine-residue acetyltransferase): CKC_02325.
4. Enzyme N6-(dihydrolipoyl)lysine <=> Enzyme N6-(lipoyl)lysine. Enzyme N6-(dihydrolipoyl)lysine + NAD+ <=> Enzyme N6-(lipoyl)lysine + NADH + H+ (R07618, EC 1.8.1.4). Catalysed by dihydrolipoyl dehydrogenase: CKC_03215, CKC_02320.

## Lipoic acid biosynthesis, plants and bacteria, octanoyl-ACP => dihydrolipoyl-E2/H (module M00881, complete in this genome)
1. Octanoyl-[acp] => [Lipoyl-carrier protein E2]-N6-octanoyl-L-lysine. Octanoyl-[acp] + Lipoyl-carrier protein E2 <=> [Lipoyl-carrier protein E2]-N6-octanoyl-L-lysine + Acyl-carrier protein (R12427, EC 2.3.1.181). Catalysed by lipoyl(octanoyl) transferase: CKC_05155.
2. [Lipoyl-carrier protein E2]-N6-octanoyl-L-lysine => Enzyme N6-(dihydrolipoyl)lysine. [Lipoyl-carrier protein E2]-N6-octanoyl-L-lysine + [Fe-S] cluster scaffold protein carrying a [4Fe-4S]2+ cluster + 2 S-Adenosyl-L-methionine + 2 Reduced [2Fe-2S] ferredoxin + 8 H+ <=> Enzyme N6-(dihydrolipoyl)lysine + [Fe-S] cluster scaffold protein + 2 Hydrogen sulfide + 4 Fe2+ + 2 L-Methionine + 2 5'-Deoxyadenosine + 2 Oxidized [2Fe-2S] ferredoxin (R12423, EC 2.8.1.8). Catalysed by lipoyl synthase: CKC_02315.
3. From the substrate of step 1: Octanoyl-[acp] => [Glycine cleavage system H]-N6-octanoyl-L-lysine. Octanoyl-[acp] + Glycine cleavage system H <=> [Glycine cleavage system H]-N6-octanoyl-L-lysine + Acyl-carrier protein (R12428, EC 2.3.1.181). Catalysed by lipoyl(octanoyl) transferase: CKC_05155.
4. [Glycine cleavage system H]-N6-octanoyl-L-lysine => Dihydrolipoylprotein. [Glycine cleavage system H]-N6-octanoyl-L-lysine + [Fe-S] cluster scaffold protein carrying a [4Fe-4S]2+ cluster + 2 S-Adenosyl-L-methionine + 2 Reduced [2Fe-2S] ferredoxin + 8 H+ <=> Dihydrolipoylprotein + [Fe-S] cluster scaffold protein + 2 Hydrogen sulfide + 4 Fe2+ + 2 L-Methionine + 2 5'-Deoxyadenosine + 2 Oxidized [2Fe-2S] ferredoxin (R12424, EC 2.8.1.8). Catalysed by lipoyl synthase: CKC_02315.

## Further reactions
- Dihydrolipoylprotein <=> Lipoylprotein. Dihydrolipoylprotein + NAD+ <=> Lipoylprotein + NADH + H+ (R03815, EC 1.8.1.4). Catalysed by dihydrolipoyl dehydrogenase: CKC_03215, CKC_02320.
- 2-Oxoglutarate + Thiamin diphosphate => 3-Carboxy-1-hydroxypropyl-ThPP. 2-Oxoglutarate + Thiamin diphosphate <=> 3-Carboxy-1-hydroxypropyl-ThPP + CO2 (R00621, EC 1.2.4.2). Catalysed by 2-oxoglutarate dehydrogenase E1 component: CKC_03205.
- 3-Carboxy-1-hydroxypropyl-ThPP + Enzyme N6-(lipoyl)lysine <=> [Dihydrolipoyllysine-residue succinyltransferase] S-succinyldihydrolipoyllysine + Thiamin diphosphate (R03316, EC 1.2.4.2). Catalysed by 2-oxoglutarate dehydrogenase E1 component: CKC_03205.
- [Dihydrolipoyllysine-residue succinyltransferase] S-glutaryldihydrolipoyllysine => Enzyme N6-(dihydrolipoyl)lysine + Glutaryl-CoA. Glutaryl-CoA + Enzyme N6-(dihydrolipoyl)lysine <=> CoA + [Dihydrolipoyllysine-residue succinyltransferase] S-glutaryldihydrolipoyllysine (R02571, EC 2.3.1.61). Catalysed by 2-oxoglutarate dehydrogenase E2 component (dihydrolipoamide succinyltransferase): CKC_03210.
- [Dihydrolipoyllysine-residue succinyltransferase] S-succinyldihydrolipoyllysine => Succinyl-CoA + Enzyme N6-(dihydrolipoyl)lysine. Succinyl-CoA + Enzyme N6-(dihydrolipoyl)lysine <=> CoA + [Dihydrolipoyllysine-residue succinyltransferase] S-succinyldihydrolipoyllysine (R02570, EC 2.3.1.61). Catalysed by 2-oxoglutarate dehydrogenase E2 component (dihydrolipoamide succinyltransferase): CKC_03210.

## Modules complete in this genome
- Pyruvate oxidation, pyruvate => acetyl-CoA (M00307)
- Lipoic acid biosynthesis, plants and bacteria, octanoyl-ACP => dihydrolipoyl-E2/H (M00881)
